# PLA2-BETA
Organism: Arabidopsis thaliana
Protein name: Phospholipase A2-beta

Receptors in cell-cell communication lists:
1. PRK2A: listed by PlantPhoneDB; from STRING